Adenosylcobalamin Salvage from Cobinamide (SMP0456936)

Organism: Acinetobacter junii SH205
Category: Metabolite Pathway / Metabolic
Propagated by homology from SMP0001898

Description
Cobinamide is incorporated from the extracellular space through a transport system into the cytosol. Once inside the cytosol, cobinamide interacts with ATP through a cobinamide adenosyl transferase resulting in the release of a triphosphate and an adenosylcobinamide. The latter compound is then phosphorylated through an ATP-dependent cobinamide kinase resulting in the release of ADP, a hydrogen ion and adenosyl-cobinamide phosphate. This last compound then interacts with GTP and a hydrogen ion through a cobinamide-P guanylyltransferase resulting in the release of a pyrophosphate and an adenosylcobinamide-GDP. A dimethylbenzimidazole interacts with a nicotinate D-ribonucleotide through a nicotinate-nucleotide dimethylbenzumidazole phosphoribosyltransferase resulting in the release of a nicotinate, a hydrogen ion and an alpha-ribazole 5' phosphate. The adenosylcobinamide-GDP and the alpha-ribazole 5' phosphate interact together through a cobalamin 5' phosphate synthase resulting in the release of a hydrogen ion, a GMP and Adenosylcobalamin 5'-phosphate. The latter compound then interacts with a water molecule through an adenosylcbalamin 5' phosphate phosphatase resulting in the release of a phosphate and a coenzyme B12. Likewise a cobalamin molecule can interact with ATP through a cobalamin adenosyltransferase resulting in the release of a triphosphate and a coenzyme B12

Proteins
Putative aliphatic sulfonates transport permease protein ssuC; Tol-Pal system protein TolQ; Nicotinate-nucleotide--dimethylbenzimidazole phosphoribosyltransferase; Adenosylcobinamide-GDP ribazoletransferase; Phosphoglycerate mutase; succinate dehydrogenase

Genes in the diagram
HMPREF0026_02865, znuC, HMPREF0026_00082, HMPREF0026_01688, tolQ, HMPREF0026_01690, HMPREF0026_01024, cobT, cobS, HMPREF0026_01022, lon, sdhA

Compounds and other labels in the diagram
Adenosine diphosphate; Adenosine triphosphate; Adenosylcobalamin; adenosylcobalamin 5'-phosphate; Adenosyl cobinamide; Adenosylcobinamide-GDP; Adenosyl cobinamide phosphate; Cobalamin; Cobinamide; coenzyme B12; Cyanocobalamin; Dimethylbenzimidazole; Guanosine triphosphate; Hydrogen Ion; N1-(5-Phospho-a-D-ribosyl)-5,6-dimethylbenzimidazole; nicotinate β-D-ribonucleotide; Nicotinic acid; Phosphate; Protein; Pyrophosphate; Triphosphate; Water